A KEGG organism pathway
Organism: Desulfomicrobium orale (Prokaryotes > Bacteria > Thermodesulfobacteriota > Desulfomicrobium)
Projected from a reference pathway through KEGG orthologs, so not all of it need apply to this organism.

## Reactions
  L-Tyrosine <=> 3-(4-Hydroxyphenyl)pyruvate. L-Tyrosine + 2-Oxoglutarate <=> 3-(4-Hydroxyphenyl)pyruvate + L-Glutamate (R00734, EC 2.6.1.1, 2.6.1.9). Catalysed by aspartate aminotransferase: AXF15_03010; histidinol-phosphate aminotransferase: AXF15_12970; aspartate aminotransferase: AXF15_02480.
  Succinate semialdehyde => Succinate. Succinate semialdehyde + NAD+ + H2O <=> Succinate + NADH + H+ (R00713, EC 1.2.1.16). Catalysed by succinate-semialdehyde dehydrogenase / glutarate-semialdehyde dehydrogenase: gabD (AXF15_13005).
  Succinate semialdehyde => Succinate. Succinate semialdehyde + NADP+ + H2O <=> Succinate + NADPH + H+ (R00714, EC 1.2.1.16, 1.2.1.79). Catalysed by succinate-semialdehyde dehydrogenase / glutarate-semialdehyde dehydrogenase: gabD.
  3,4-Dihydroxyphenylethyleneglycol <=> 3,4-Dihydroxymandelaldehyde. 3,4-Dihydroxyphenylethyleneglycol + NAD+ <=> 3,4-Dihydroxymandelaldehyde + NADH + H+ (R04880, EC 1.1.1.1). Catalysed by alcohol dehydrogenase: AXF15_04965; acetaldehyde dehydrogenase / alcohol dehydrogenase: AXF15_07760; alcohol dehydrogenase: AXF15_04970.

Name of this pathway: Tyrosine metabolism - Desulfomicrobium orale
KEGG pathway doa00350
Class: Metabolism > Amino acid metabolism
